# Photosynthesis > photophosphorylation > photosystem I > PS-I complex > apoprotein component PsaA

Organism: Chenopodium quinoa
Source: MapMan bin assignment (MapMan store resource 546)

Genes assigned to this bin (2):
- aur62036627-ra
- yp_009380130.1

Identifier: 1.1.4.2.1
Parent bin: Photosynthesis > photophosphorylation > photosystem I > PS-I complex
